Methylglyoxal Metabolism in Streptomyces flavovariabilis NRRL B 16367
Subsystem of EMBL GEMs Streptomyces flavovariabilis NRRL B 16367, a genome-scale metabolic model of Streptomyces flavovariabilis NRRL B 16367. It holds 4 reactions and 4 genes.
The model file names no subsystems; reactions are grouped by the subsystem or pathway that their identifiers have in BiGG, VMH, KEGG or MetaCyc, so a group may be only a fragment of its pathway.

reaction | equation | compartment | EC | gene rule | PMID
Hydroxyacylglutathione hydrolase | H2O + (R)-S-Lactoylglutathione → Reduced glutathione + H+ + D-Lactate | cytosol | 3.1.2.6 | WP_031133264.1 | -
Lacaldehyde reductase (R-propane-1,2-diol forming) | H+ + D-Lactaldehyde + NADH ⇌ (R)-Propane-1,2-diol + NAD+ | cytosol | 1.1.1.77 | - | -
Methylglyoxal synthase | Dihydroxyacetone phosphate → Methylglyoxal + Phosphate | cytosol | 4.2.3.3 | WP_031141967.1 (can also be spontaneous) | -
Aldose reductase (methylglyoxal) | H+ + Methylglyoxal + NADPH → Acetol + NADP+ | cytosol | 1.1.1.- | WP_031141423.1 or WP_045296228.1 | -